Castellaniella ginsengisoli 124953

Carbohydrate-active enzymes of this genome, by CAZy family (locus or protein name [GenBank protein]).
Taxonomy ID: 546114
Lineage: cellular organisms; Bacteria; Pseudomonadati; Pseudomonadota; Betaproteobacteria; Burkholderiales; Alcaligenaceae; Castellaniella
Glycoside Hydrolases (GH) in 13 proteins; GlycosylTransferases (GT) in 34 proteins; Carbohydrate Esterases (CE) in 3 proteins; Carbohydrate-Binding Modules (CBM) in 3 proteins

GH3 (1): ABRY95_01730 (NagZ) [XDJ93766.1]
GH23 (2): ABRY95_09515 [XDJ92630.1]; ABRY95_04990 [XDJ94361.1]
GH23+CBM50+CBM50 (1): ABRY95_07745 [XDJ92315.1]
GH31 (1): ABRY95_08575 [XDJ92466.1]
GH73 (1): ABRY95_11730 (FlgJ) [XDJ93034.1]
GH102 (1): ABRY95_08015 [XDJ92367.1]
GH103 (1): ABRY95_01810 (MltB) [XDJ93782.1]
GHnc (4): ABRY95_13720 (fragment) [XDJ93404.1]; ABRY95_13775 [XDJ93415.1]; ABRY95_04390 [XDJ94248.1]; ABRY95_12780 (MltG) [XDJ93231.1]
GT2 (7): ABRY95_09895 [XDJ92701.1]; ABRY95_13190 [XDJ93308.1]; ABRY95_07155 [XDJ92206.1]; ABRY95_09290 [XDJ92590.1]; ABRY95_13205 [XDJ93311.1]; ABRY95_07825 (PgaC) [XDJ92329.1]; ABRY95_11230 [XDJ92951.1]
GT4 (13): ABRY95_11220 [XDJ92949.1]; ABRY95_07160 [XDJ92207.1]; ABRY95_07115 [XDJ92198.1]; ABRY95_11240 [XDJ92953.1]; ABRY95_08765 [XDJ94784.1]; ABRY95_07100 [XDJ92195.1]; ABRY95_05255 [XDJ94412.1]; ABRY95_07150 [XDJ92205.1]; ABRY95_07080 [XDJ92191.1]; ABRY95_08750 [XDJ94783.1]; ABRY95_11245 [XDJ92954.1]; ABRY95_07095 [XDJ92194.1]; ABRY95_08755 [XDJ92496.1]
GT9 (2): ABRY95_11255 (fragment) [XDJ94804.1]; ABRY95_05245 (WaaC) [XDJ94410.1]
GT19 (1): ABRY95_12710 (LpxB) [XDJ93217.1]
GT25 (1): ABRY95_11215 [XDJ92948.1]
GT28 (1): ABRY95_08495 (MurG) [XDJ92450.1]
GT30 (1): ABRY95_05240 [XDJ94409.1]
GT51 (2): ABRY95_05440 [XDJ94445.1]; ABRY95_07560 (MtgA) [XDJ92280.1]
GT104 (1): ABRY95_10555 (EarP) [XDJ94799.1]
GT107+GT107 (1): ABRY95_01215 [XDJ93677.1]
GT119 (2): ABRY95_07405 (RodA) [XDJ92250.1]; ABRY95_08490 (FtsW) [XDJ92449.1]
GT121 (1): ABRY95_06940 [XDJ92164.1]
GTnc (1): ABRY95_07060 (PseG) [XDJ92187.1]
CE4 (1): ABRY95_01050 (PuuE) [XDJ93646.1]
CE4+GH153 (1): ABRY95_07830 (PgaB) [XDJ92330.1]
CE11 (1): ABRY95_08525 (LpxC) [XDJ92456.1]
CBM50 (2): ABRY95_00580 [XDJ93562.1]; ABRY95_10665 [XDJ92845.1]